One subsystem of EMBL GEMs Arthrobacter agilis 4041, a genome-scale metabolic model of Arthrobacter agilis 4041: 3 reactions and 3 genes.
The model file names no subsystems; reactions are grouped by the subsystem or pathway that their identifiers have in BiGG, VMH, KEGG or MetaCyc, so a group may be only a fragment of its pathway.

- CoA + H2O => 2 H+ + Pantetheine 4'-phosphate + Adenosine 3',5'-bisphosphate in the cytosol. Acyl Carrier Protein Synthase (EC 3.6.1.-), encoded by WP_087074712.1.
- 2-C-methyl-D-erythritol 2,4-cyclodiphosphate + H+ + Ferredoxin (reduced form 4:2) => 1-hydroxy-2-methyl-2-(E)-butenyl 4-diphosphate + H2O + Ferredoxin (oxidized form 4:2) in the cytosol. 2C-methyl-D-erythritol 2,4 cyclodiphosphate dehydratase, encoded by WP_087072205.1.
- D-4'-Phosphopantothenate + CTP + L-Cysteine => N-((R)-4-Phosphopantothenoyl)-L-cysteine + CDP + H+ + Phosphate in the cytosol. Phosphopantothenate-cysteine ligase (EC 6.3.2.5), encoded by WP_087075787.1.

Genes: WP_087074712.1, WP_087072205.1, WP_087075787.1

Subsystem: Vitamins and Cofactor Biosynthesis